Coenzyme metabolism > molybdenum cofactor biosynthesis > molybdopterin biosynthesis > sulphurylase (CNX5)
Secale cereale, MapMan bin assignment (PLAZA 5.0)

Identifier: 7.1.2.1
Parent bin: Coenzyme metabolism > molybdenum cofactor biosynthesis > molybdopterin biosynthesis

Genes assigned to this bin (1):
- GWHGASIY000885
